Valine, leucine and isoleucine biosynthesis - Alkalimarinus sediminis
KEGG pathway asem00290
Organism: Alkalimarinus sediminis (Prokaryotes > Bacteria > other Gammaproteobacteria > Alkalimarinus)
The steps and any description are KEGG's general ones. This genome's genes are matched to them by orthology.
Class: Metabolism > Amino acid metabolism

Leucine biosynthesis, 2-oxoisovalerate => 2-oxoisocaproate (module M00432, complete in this genome):
1) 3-Methyl-2-oxobutanoic acid + Acetyl-CoA => alpha-Isopropylmalate. alpha-Isopropylmalate + CoA <=> Acetyl-CoA + 3-Methyl-2-oxobutanoic acid + H2O (R01213, EC 2.3.3.13). Catalysed by 2-isopropylmalate synthase: leuA (NNL22_00655), NNL22_12610.
2) alpha-Isopropylmalate <=> (2R,3S)-3-Isopropylmalate. alpha-Isopropylmalate <=> 2-Isopropylmaleate + H2O (R03968, EC 4.2.1.33). Catalysed by 3-isopropylmalate/(R)-2-methylmalate dehydratase large subunit: leuC (NNL22_05565); 3-isopropylmalate/(R)-2-methylmalate dehydratase small subunit: leuD (NNL22_05570). Then: (2R,3S)-3-Isopropylmalate <=> 2-Isopropylmaleate + H2O (R04001, EC 4.2.1.33). Catalysed by 3-isopropylmalate/(R)-2-methylmalate dehydratase large subunit: leuC; 3-isopropylmalate/(R)-2-methylmalate dehydratase small subunit: leuD.
3) (2R,3S)-3-Isopropylmalate => 4-Methyl-2-oxopentanoate. (2R,3S)-3-Isopropylmalate + NAD+ <=> (2S)-2-Isopropyl-3-oxosuccinate + NADH + H+ (R04426, EC 1.1.1.85). Catalysed by 3-isopropylmalate dehydrogenase: leuB (NNL22_05575). Then: 4-Methyl-2-oxopentanoate + CO2 <=> (2S)-2-Isopropyl-3-oxosuccinate (R01652). Non-enzymatic.

Valine/isoleucine biosynthesis, pyruvate => valine / 2-oxobutanoate => isoleucine (module M00019, partly present):
1) Pyruvate => (S)-2-Acetolactate. (S)-2-Acetolactate + CO2 <=> 2 Pyruvate (R00226, EC 2.2.1.6). Catalysed by acetolactate synthase I/II/III large subunit: ilvG (NNL22_00450), NNL22_11995, NNL22_12660; acetolactate synthase I/III small subunit: ilvN (NNL22_12655).
2) (S)-2-Acetolactate <=> 3-Hydroxy-3-methyl-2-oxobutanoic acid (R05071, EC 1.1.1.86). Catalysed by ketol-acid reductoisomerase: ilvC (NNL22_13220).
3) 3-Hydroxy-3-methyl-2-oxobutanoic acid <=> (R)-2,3-Dihydroxy-3-methylbutanoate. (R)-2,3-Dihydroxy-3-methylbutanoate + NADP+ <=> 3-Hydroxy-3-methyl-2-oxobutanoic acid + NADPH + H+ (R04440, EC 1.1.1.86). Catalysed by ketol-acid reductoisomerase: ilvC.
Alternative to steps 2-3: (S)-2-Acetolactate => (R)-2,3-Dihydroxy-3-methylbutanoate. (R)-2,3-Dihydroxy-3-methylbutanoate + NADP+ <=> (S)-2-Acetolactate + NADPH + H+ (R04439, EC 1.1.1.86). Catalysed by ketol-acid reductoisomerase: ilvC.
4) (R)-2,3-Dihydroxy-3-methylbutanoate => 3-Methyl-2-oxobutanoic acid. (R)-2,3-Dihydroxy-3-methylbutanoate <=> 3-Methyl-2-oxobutanoic acid + H2O (R04441, EC 4.2.1.9). Catalysed by dihydroxy-acid dehydratase: ilvD (NNL22_12335).
5) 3-Methyl-2-oxobutanoic acid => L-Valine. Reaction R01214. No gene is listed for this step.
6) New starting compound: 2-Oxobutanoate => (S)-2-Aceto-2-hydroxybutanoate. Pyruvate + 2-Oxobutanoate <=> (S)-2-Aceto-2-hydroxybutanoate + CO2 (R08648, EC 2.2.1.6). Catalysed by acetolactate synthase I/II/III large subunit: ilvG, NNL22_11995, NNL22_12660; acetolactate synthase I/III small subunit: ilvN.
7) (S)-2-Aceto-2-hydroxybutanoate <=> (R)-3-Hydroxy-3-methyl-2-oxopentanoate (R05069, EC 1.1.1.86). Catalysed by ketol-acid reductoisomerase: ilvC.
8) (R)-3-Hydroxy-3-methyl-2-oxopentanoate <=> (R)-2,3-Dihydroxy-3-methylpentanoate. (R)-2,3-Dihydroxy-3-methylpentanoate + NADP+ <=> (R)-3-Hydroxy-3-methyl-2-oxopentanoate + NADPH + H+ (R05068, EC 1.1.1.86). Catalysed by ketol-acid reductoisomerase: ilvC.
9) (R)-2,3-Dihydroxy-3-methylpentanoate => (S)-3-Methyl-2-oxopentanoic acid. (R)-2,3-Dihydroxy-3-methylpentanoate <=> (S)-3-Methyl-2-oxopentanoic acid + H2O (R05070, EC 4.2.1.9). Catalysed by dihydroxy-acid dehydratase: ilvD.
10) (S)-3-Methyl-2-oxopentanoic acid => L-Isoleucine. Reaction R02199. No gene is listed for this step.

Isoleucine biosynthesis, pyruvate => 2-oxobutanoate (module M00535, partly present):
1) Pyruvate => (R)-2-Methylmalate. Reaction R07399. No gene is listed for this step.
2) (R)-2-Methylmalate => 2-Methylmaleate. (R)-2-Methylmalate <=> 2-Methylmaleate + H2O (R03896, EC 4.2.1.35). Catalysed by 3-isopropylmalate/(R)-2-methylmalate dehydratase large subunit: leuC; 3-isopropylmalate/(R)-2-methylmalate dehydratase small subunit: leuD.
3) 2-Methylmaleate => D-erythro-3-Methylmalate. 2-Methylmaleate + H2O <=> D-erythro-3-Methylmalate (R03898, EC 4.2.1.35). Catalysed by 3-isopropylmalate/(R)-2-methylmalate dehydratase large subunit: leuC; 3-isopropylmalate/(R)-2-methylmalate dehydratase small subunit: leuD.
4) D-erythro-3-Methylmalate => 2-Oxobutanoate. 2-Oxobutanoate + CO2 + NADH + H+ <=> D-erythro-3-Methylmalate + NAD+ (R00994, EC 1.1.1.85). Catalysed by 3-isopropylmalate dehydrogenase: leuB.

Further reactions:
L-Threonine => 2-Oxobutanoate. L-Threonine <=> 2-Oxobutanoate + Ammonia (R00996, EC 4.3.1.19). Catalysed by threonine dehydratase: ilvA (NNL22_15125).
3-Methyl-2-oxobutanoic acid <=> L-Valine. L-Valine + Pyruvate <=> 3-Methyl-2-oxobutanoic acid + L-Alanine (R01215, EC 2.6.1.66). Catalysed by valine--pyruvate aminotransferase: NNL22_03400; alanine-synthesizing transaminase: NNL22_07450.
3-Methyl-2-oxobutanoic acid => L-Valine. L-Valine + H2O + NAD+ <=> 3-Methyl-2-oxobutanoic acid + Ammonia + NADH + H+ (R01434, EC 1.4.1.9). Catalysed by leucine dehydrogenase: NNL22_16910.
(S)-3-Methyl-2-oxopentanoic acid => L-Isoleucine. L-Isoleucine + NAD+ + H2O <=> (S)-3-Methyl-2-oxopentanoic acid + Ammonia + NADH + H+ (R02196, EC 1.4.1.9). Catalysed by leucine dehydrogenase: NNL22_16910.
L-Leucine <=> 4-Methyl-2-oxopentanoate. L-Leucine + H2O + NAD+ <=> 4-Methyl-2-oxopentanoate + Ammonia + NADH + H+ (R01088, EC 1.4.1.9). Catalysed by leucine dehydrogenase: NNL22_16910.

Modules complete in this genome:
Leucine biosynthesis, 2-oxoisovalerate => 2-oxoisocaproate (M00432)
